Glutamine biosynthesis in Turicimonas muris YL45

Genome GCF_016696765.1 (Betaproteobacteria); 5 of 6 orthologous groups present.

- GlnA, Glutamine synthetase (COG0174; EC 6.3.1.2): I5Q81_RS01770 (WP_066592879.1, 471 aa)
  L-glutamate + NH4(+) + ATP = L-glutamine + ADP + phosphate + H(+)
- GltB1, Glutamate synthase domain 1 (COG0067; EC 1.4.1.13): I5Q81_RS08715 (WP_066595407.1, 1558 aa)
  2 L-glutamate + NADP(+) = L-glutamine + 2-oxoglutarate + NADPH + H(+)
- GltB2, Glutamate synthase domain 2 (COG0069; EC 1.4.1.13): I5Q81_RS08715 (WP_066595407.1, 1558 aa)
  2 L-glutamate + NADP(+) = L-glutamine + 2-oxoglutarate + NADPH + H(+)
- GltB3, Glutamate synthase domain 3 (COG0070; EC 1.4.1.13): I5Q81_RS08715 (WP_066595407.1, 1558 aa)
  2 L-glutamate + NADP(+) = L-glutamine + 2-oxoglutarate + NADPH + H(+)
- GltD, NADPH-dependent glutamate synthase small chain (COG0493; EC 1.4.1.13): I5Q81_RS00980 (WP_066592548.1, 661 aa), I5Q81_RS03550 (WP_066593699.1, 739 aa), I5Q81_RS07390 (WP_066594956.1, 766 aa), I5Q81_RS08710 (WP_066595405.1, 489 aa), I5Q81_RS12840 (WP_066592017.1, 542 aa)
  2 L-glutamate + NADP(+) = L-glutamine + 2-oxoglutarate + NADPH + H(+)
Not found in this genome: GdhA (COG0334)
